IMP biosynthesis via salvage pathway in Coprinopsis cinerea okayama7#130

Class: Purine metabolism. Proteins placed by automatic annotation (unreviewed entries).

Other members. Genes: CC1G_03349 (A8NQX3)
